Organism: Oryza sativa ssp. japonica
Source: MapMan bin assignment (PLAZA 5.0)

Genes assigned to this bin (1):
- LOC4331258 (outer envelope pore protein 21, chloroplastic-like)

MapMan bin: Solute transport > porins > outer membrane porin (OEP21)
Identifier: 24.4.2
Parent bin: Solute transport > porins
